A KEGG organism pathway
Organism: Bacillus spizizenii T30 (Prokaryotes > Bacteria > Bacilli > Bacillus)
The steps and any description are KEGG's general ones. This genome's genes are matched to them by orthology.

Reactions:
  L-Tyrosine <=> 3-(4-Hydroxyphenyl)pyruvate. L-Tyrosine + 2-Oxoglutarate <=> 3-(4-Hydroxyphenyl)pyruvate + L-Glutamate (R00734, EC 2.6.1.1, 2.6.1.9). Catalysed by aspartate aminotransferase: BIS30_00830; histidinol-phosphate aminotransferase: BIS30_00955; aspartate aminotransferase: BIS30_15485.
  Prephenate => 3-(4-Hydroxyphenyl)pyruvate. Prephenate + NAD+ <=> 3-(4-Hydroxyphenyl)pyruvate + CO2 + NADH + H+ (R01728, EC 1.3.1.12). Catalysed by prephenate dehydrogenase: BIS30_00950.

Compounds on the reference map, across all species:
L-Tyrosine; L-Proline; Prephenate; 3-(4-Hydroxyphenyl)pyruvate; Coumermycin A1; Novobiocin; Clorobiocin; 3-Dimethylallyl-4-hydroxyphenylpyruvate; 3-Dimethylallyl-4-hydroxymandelic acid; 3-Dimethylallyl-4-hydroxybenzoate; 3-Dimethylallyl-4-hydroxybenzaldehyde; 3-Dimethylallyl-beta-hydroxy-L-tyrosyl-[pcp]; L-Tyrosyl-[pcp]; beta-Hydroxy-L-tyrosyl-[pcp]; beta-Keto-L-tyrosyl-[pcp]; 2-Hydroxy-beta-keto-L-tyrosyl-[pcp]; 3-Amino-4,7-dihydroxycoumarin; 3-Amino-4,7-dihydroxy-8-chlorocoumarin; L-Prolyl-[pcp]; Chlorobiocic acid; Novclobiocin 105; Novclobiocin 104; Novobiocic acid; Demethyldecarbamoylnovobiocin; Decarbamoylnovobiocin; 3-Methylpyrrole-2,4-dicarboxylic acid; Coumermic acid; Coumermycin D; dTDP-5-dimethyl-L-lyxose; Pyrrole-2-carbonyl-[pcp]; 8-Demethylnovobiocic acid; 5-[[(4,7-Dihydroxy-2-oxo-2H-1-benzopyran-3-yl)amino]carbonyl]-4-methyl-1H-pyrrole-3-carboxylate

Name of this pathway: Novobiocin biosynthesis - Bacillus spizizenii T30
KEGG pathway bit00401
Class: Metabolism > Biosynthesis of other secondary metabolites

Related pathways:
  Arginine and proline metabolism; Phenylalanine, tyrosine and tryptophan biosynthesis; Polyketide sugar unit biosynthesis
